Pathway: Benzoate degradation - Rickettsiales bacterium Ac37b
KEGG pathway rbt00362
Organism: Rickettsiales bacterium Ac37b (Prokaryotes > Bacteria > Alphaproteobacteria > unclassified Rickettsiales)
The steps and any description are KEGG's general ones. This genome's genes are matched to them by orthology.
Class: Metabolism > Xenobiotics biodegradation and metabolism

## Reactions
  Cyclohexane-1-carboxylate => trans-4-Hydroxycyclohexanecarboxylate. Cyclohexane-1-carboxylate + 2 Reduced ferredoxin + Oxygen + 2 H+ <=> trans-4-Hydroxycyclohexanecarboxylate + 2 Oxidized ferredoxin + H2O (R13327, EC 1.14.15.40). Catalysed by ferredoxin, 2Fe-2S: fdx (NOVO_05115).
  4-Hydroxy-2-oxopentanoate => Acetaldehyde + Pyruvate. Acetaldehyde + Pyruvate <=> 4-Hydroxy-2-oxopentanoate (R00750, EC 4.1.3.39). Catalysed by 4-hydroxy 2-oxovalerate aldolase: leuA (NOVO_02090).
  3-Hydroxypimeloyl-CoA => 3-Oxopimeloyl-CoA. 3-Hydroxypimeloyl-CoA + NAD+ <=> 3-Oxopimeloyl-CoA + NADH + H+ (R05305, EC 1.1.1.35). Catalysed by 3-hydroxyacyl-CoA dehydrogenase: NOVO_02210.
  Acetoacetyl-CoA => Acetyl-CoA. 2 Acetyl-CoA <=> CoA + Acetoacetyl-CoA (R00238, EC 2.3.1.9). Catalysed by acetyl-CoA C-acetyltransferase: phbA (NOVO_05870).
